# Protein modification > S-nitrosylation

Organism: Tripterygium wilfordii
Source: MapMan bin assignment (PLAZA 5.0)

Protein modification > S-nitrosylation > S-nitrosoglutathione reductase (GSNOR) (1):
TWI18G1299

Protein modification > S-nitrosylation > protein-S-nitrosothiol reductase (TRX5) (3):
TWI09G0553, TWI36G1183, TWI56G0391

Identifier: 18.7
Parent bin: Protein modification
Child terms with annotated genes: Protein modification > S-nitrosylation > S-nitrosoglutathione reductase (GSNOR) (1); Protein modification > S-nitrosylation > protein-S-nitrosothiol reductase (TRX5) (3)
